MapMan bin: Protein homeostasis > ubiquitin-proteasome system > ubiquitin-fold protein conjugation > SUMO conjugation (sumoylation) > SUMO activating E1 heterodimer > large component SAE2
Species: Citrus clementina
Database: MapMan bin assignment (PLAZA 5.0)
Identifier: 19.2.2.2.2.2
Parent bin: Protein homeostasis > ubiquitin-proteasome system > ubiquitin-fold protein conjugation > SUMO conjugation (sumoylation) > SUMO activating E1 heterodimer

Genes assigned to this bin (1):
- LOC18034484 (SUMO-activating enzyme subunit 2)
